# Potri.003G096300 targets

Organism: Populus trichocarpa
Source: PlantRegMap
Method: promoter scan with the factor's binding motif, no further support

Genes with the motif in their promoter (320):
Potri.001G024300, Potri.001G067000, Potri.001G067100, Potri.001G068100, Potri.001G083100, Potri.001G084100, Potri.001G094200, Potri.001G095500, Potri.001G104500, Potri.001G115700, Potri.001G133400, Potri.001G179700, Potri.001G197100, Potri.001G215000, Potri.001G216800, Potri.001G241300, Potri.001G244000, Potri.001G260100, Potri.001G282100, Potri.001G301900, Potri.001G307600, Potri.001G309600, Potri.001G325200, Potri.001G335400, Potri.001G372600,
Potri.001G376500, Potri.001G380500, Potri.001G384200, Potri.001G384900, Potri.001G387400, Potri.001G408100, Potri.001G424300, Potri.001G435400, Potri.001G438900, Potri.001G439000, Potri.001G453200, Potri.002G036700, Potri.002G038500, Potri.002G046200, Potri.002G054400, Potri.002G069600, Potri.002G099100, Potri.002G130600, Potri.002G133600, Potri.002G147700, Potri.002G148700, Potri.002G161100, Potri.002G164500, Potri.002G206600, Potri.002G213500,
Potri.002G261100, Potri.003G007400, Potri.003G007600, Potri.003G007900, Potri.003G013200, Potri.003G013700, Potri.003G016800, Potri.003G016900, Potri.003G018000, Potri.003G027200, Potri.003G027400, Potri.003G027600, Potri.003G052200, Potri.003G052300, Potri.003G058200, Potri.003G058700, Potri.003G059400, Potri.003G065400, Potri.003G099000, Potri.003G200000, Potri.003G202800, Potri.003G213300, Potri.004G004100, Potri.004G006600, Potri.004G024200,
Potri.004G029100, Potri.004G063100, Potri.004G076700, Potri.004G114400, Potri.004G134700, Potri.004G161300, Potri.004G175300, Potri.004G177300, Potri.004G177400, Potri.004G193600, Potri.004G197400, Potri.004G201800, Potri.004G205100, Potri.004G211600, Potri.004G213700, Potri.004G213800, Potri.004G216600, Potri.004G230200, Potri.005G044100, Potri.005G052500, Potri.005G058900, Potri.005G067400, Potri.005G081800, Potri.005G086000, Potri.005G086700,
Potri.005G093200, Potri.005G103100, Potri.005G193300, Potri.005G203400, Potri.005G212200, Potri.005G212300, Potri.005G228800, Potri.005G246000, Potri.005G246800, Potri.005G254200, Potri.006G010600, Potri.006G015500, Potri.006G017000, Potri.006G051800, Potri.006G055200, Potri.006G057900, Potri.006G087500, Potri.006G110700, Potri.006G133100, Potri.006G133300, Potri.006G214800, Potri.006G220500, Potri.006G244700, Potri.006G253400, Potri.007G000500,
Potri.007G013100, Potri.007G022100, Potri.007G027100, Potri.007G031800, Potri.007G039800, Potri.007G047000, Potri.007G064000, Potri.007G066400, Potri.007G078900, Potri.007G085600, Potri.007G099000, Potri.007G135800, Potri.007G138200, Potri.007G140600, Potri.007G141000, Potri.007G142700, Potri.007G144500, Potri.008G010200, Potri.008G011100, Potri.008G026400, Potri.008G028200, Potri.008G031000, Potri.008G032600, Potri.008G048600, Potri.008G053200,
Potri.008G067700, Potri.008G086800, Potri.008G110700, Potri.008G112900, Potri.008G113900, Potri.008G117300, Potri.008G137600, Potri.008G142300, Potri.008G154000, Potri.008G154700, Potri.008G156700, Potri.008G168700, Potri.008G192200, Potri.008G202300, Potri.009G003800, Potri.009G006200, Potri.009G013300, Potri.009G013400, Potri.009G017600, Potri.009G022400, Potri.009G038800, Potri.009G049100, Potri.009G063600, Potri.009G066900, Potri.009G073200,
Potri.009G089600, Potri.009G090500, Potri.009G110700, Potri.009G115000, Potri.009G118000, Potri.009G118500, Potri.009G164700, Potri.009G168300, Potri.010G027600, Potri.010G034900, Potri.010G045700, Potri.010G050200, Potri.010G055400, Potri.010G062500, Potri.010G065700, Potri.010G088100, Potri.010G093500, Potri.010G102100, Potri.010G136500, Potri.010G150600, Potri.010G157000, Potri.010G170100, Potri.010G211600, Potri.010G221500, Potri.010G238400,
Potri.010G242400, Potri.011G000600, Potri.011G008300, Potri.011G009300, Potri.011G014400, Potri.011G016400, Potri.011G016600, Potri.011G018900, Potri.011G019600, Potri.011G044600, Potri.011G075600, Potri.011G082800, Potri.011G091100, Potri.011G126600, Potri.011G155700, Potri.011G161600, Potri.011G165100, Potri.011G167200, Potri.012G032000, Potri.012G075500, Potri.012G084800, Potri.012G101500, Potri.012G105300, Potri.012G106600, Potri.012G114000,
Potri.013G004000, Potri.013G004200, Potri.013G022000, Potri.013G026100, Potri.013G036300, Potri.013G044500, Potri.013G095600, Potri.013G113600, Potri.013G113800, Potri.013G122100, Potri.013G131100, Potri.014G016800, Potri.014G037200, Potri.014G052700, Potri.014G063000, Potri.014G068100, Potri.014G097600, Potri.014G102400, Potri.014G113900, Potri.014G123500, Potri.014G139600, Potri.014G139700, Potri.014G143800, Potri.014G148700, Potri.014G166700,
Potri.014G179100, Potri.014G185100, Potri.015G000900, Potri.015G023600, Potri.015G062000, Potri.015G098000, Potri.015G113500, Potri.015G124400, Potri.015G138600, Potri.016G027300, Potri.016G050700, Potri.016G052300, Potri.016G057200, Potri.016G071100, Potri.016G072000, Potri.016G087500, Potri.016G122500, Potri.016G133400, Potri.016G134300, Potri.017G013700, Potri.017G052600, Potri.017G070200, Potri.017G074800, Potri.017G082500, Potri.017G093700,
Potri.017G102000, Potri.017G107100, Potri.017G113500, Potri.017G129500, Potri.017G140100, Potri.017G141500, Potri.017G150100, Potri.017G150700, Potri.017G151400, Potri.017G154400, Potri.018G020000, Potri.018G027200, Potri.018G067300, Potri.018G075000, Potri.018G086900, Potri.018G100800, Potri.018G104100, Potri.019G002200, Potri.019G022200, Potri.019G025400, Potri.019G025800, Potri.019G025900, Potri.019G026000, Potri.019G026500, Potri.019G026700,
Potri.019G026800, Potri.019G039700, Potri.019G045800, Potri.019G057300, Potri.019G059000, Potri.019G071300, Potri.019G106000, Potri.019G133200, Potri.T016000, Potri.T040800, Potri.T041100, Potri.T049300, Potri.T056300, Potri.T123200, Potri.T165000, Potri.T168800, Potri.T172800, Potri.T173100, Potri.T174500, Potri.T174600
